Chorismate biosynthesis in Ketobacter alkanivorans

Class: Metabolic intermediate biosynthesis. Proteins placed by automatic annotation (unreviewed entries).

Sub-pathway: chorismate from D-erythrose 4-phosphate and phosphoenolpyruvate
Step 1 of 7: 3-deoxy-7-phosphoheptulonate synthase (EC 2.5.1.54). Genes: Kalk_01325 (A0A2K9LFK3)
  D-erythrose 4-phosphate + phosphoenolpyruvate + H2O = 7-phospho-2-dehydro-3-deoxy-D-arabino-heptonate + phosphate [RHEA:14717]
Step 2 of 7: 3-dehydroquinate synthase (EC 4.2.3.4). Genes: aroB (Kalk_15665, A0A2K9LNC1)
  7-phospho-2-dehydro-3-deoxy-D-arabino-heptonate = 3-dehydroquinate + phosphate [RHEA:21968]
Step 3 of 7: 3-dehydroquinate dehydratase (EC 4.2.1.10). Genes: aroQ (Kalk_15440, A0A2K9LNA6)
  3-dehydroquinate = 3-dehydroshikimate + H2O [RHEA:21096]
Step 4 of 7: shikimate dehydrogenase (NADP(+)) (EC 1.1.1.25). Genes: aroE (Kalk_11360, A0A2K9LNC9)
  shikimate + NADP(+) = 3-dehydroshikimate + NADPH + H(+) [RHEA:17737]
Step 5 of 7: shikimate kinase (EC 2.7.1.71). Genes: aroK (Kalk_08230, A0A2K9LJG7), aroK (Kalk_15660, A0A2K9LNB5)
  shikimate + ATP = 3-phosphoshikimate + ADP + H(+) [RHEA:13121]
Step 6 of 7: 3-phosphoshikimate 1-carboxyvinyltransferase (EC 2.5.1.19). Genes: aroA (Kalk_03675, A0A2K9LH53)
  3-phosphoshikimate + phosphoenolpyruvate = 5-O-(1-carboxyvinyl)-3-phosphoshikimate + phosphate [RHEA:21256]
Step 7 of 7: chorismate synthase (EC 4.2.3.5). Genes: aroC (Kalk_01735, A0A2K9LR77)
  5-O-(1-carboxyvinyl)-3-phosphoshikimate = chorismate + phosphate [RHEA:21020]
